Organism: Dioscorea dumetorum
Source: MapMan bin assignment (PLAZA 5.0)

Genes assigned to this bin (5):
DDU556G0295, DDU314G0234, DDU059G0262, DDU063G0010, DDU579G0005

MapMan bin: Carbohydrate metabolism > nucleotide sugar biosynthesis > nucleotide rhamnose biosynthesis > UDP-L-rhamnose synthase (RHM)
Identifier: 3.13.6.1
Parent bin: Carbohydrate metabolism > nucleotide sugar biosynthesis > nucleotide rhamnose biosynthesis
